Gut microbiome atlas model msp_0707: Pyrimidine metabolism
Organism: unclassified Clostridiales Family XIII. Incertae Sedis (metagenomic species pangenome msp_0707)
50 reactions.
The model file names no subsystems; reactions are grouped by the subsystem or pathway that their identifiers have in BiGG, VMH, KEGG or MetaCyc, so a group may be only a fragment of its pathway.

- H2O + CMP <-> ribose-5-phosphate + Cytosine in the cytosol. Cytidine-5'-monophosphate phosphoribo(deoxyribo)hydrolase (EC 3.2.2.10), no gene assigned.
- Uracil + ribose-5-phosphate -> H2O + Pseudouridine 5'-phosphate in the cytosol. Uracil hydro-lyase (adding D-ribose 5-phosphate) (EC 4.2.1.70), no gene assigned.
- Phosphate + H+ + Cytidine <-> Cytosine + Ribose 1-phosphate in the cytosol. Cytidine:orthophosphate alpha-D-ribosyltransferase (EC 2.4.2.2), no gene assigned.
- Phosphate + H+ + Uridine <-> Uracil + Ribose 1-phosphate in the cytosol. Uridine:orthophosphate ribosyltransferase (EC 2.4.2.2, 2.4.2.3), no gene assigned.
- Uracil + PRPP -> PPi + UMP in the cytosol. UMP:pyrophosphate phosphoribosyltransferase (EC 2.4.2.9), no gene assigned.
- ATP + UMP <-> ADP + UDP in the cytosol. ATP:nucleoside-phosphate phosphotransferase (EC 2.7.4.4, 2.7.4.14, 2.7.4.22, 2.7.4.-), no gene assigned.
- H2O + UMP -> Phosphate + H+ + Uridine in the cytosol. Uridine 5'-monophosphate phosphohydrolase (EC 3.1.3.5, 3.1.3.5), no gene assigned.
- ATP + Uridine -> ADP + UMP in the cytosol. ATP:uridine 5'-phosphotransferase (EC 2.7.1.48), no gene assigned.
- H+ + Orotidylic acid <-> CO2 + UMP in the cytosol. Orotidine-5'-phosphate carboxy-lyase (EC 4.1.1.23), no gene assigned.
- UTP + Uridine -> UDP + UMP in the cytosol. UTP:uridine 5'-phosphotransferase (EC 2.7.1.48), no gene assigned.
- GTP + Uridine -> GDP + UMP in the cytosol. GTP:uridine 5'-phosphotransferase (EC 2.7.1.48), no gene assigned.
- ITP + Uridine -> IDP + UMP in the cytosol. ITP:uridine 5'-phosphotransferase (EC 2.7.1.48), no gene assigned.
- dGTP + Uridine -> UMP + dGDP in the cytosol. dGTP:uridine 5'-phosphotransferase (EC 2.7.1.48), no gene assigned.
- Uridine + dUTP -> UMP + dUDP in the cytosol. dUTP:uridine 5'-phosphotransferase (EC 2.7.1.48), no gene assigned.
- ATP + dUMP <-> ADP + dUDP in the cytosol. ATP:dTMP phosphotransferase (EC 2.7.4.4, 2.7.4.9), no gene assigned.
- Phosphate + H+ + Deoxyuridine <-> Uracil + deoxyribose-1-phosphate in the cytosol. deoxyuridine:orthophosphate 2-deoxy-D-ribosyltransferase (EC 2.4.2.1, 2.4.2.4, 2.4.2.23, 2.4.2.2), no gene assigned.
- Phosphate + H+ + Thymidine <-> Thymine + deoxyribose-1-phosphate in the cytosol. Thymidine:orthophosphate deoxyribosyltransferase (EC 2.4.2.4), no gene assigned.
- H2O + CMP -> Phosphate + H+ + Cytidine in the cytosol. Cytidine-5'-monophosphate phosphohydrolase (EC 3.1.3.5, 3.1.3.5), no gene assigned.
- ATP + Cytidine -> ADP + CMP in the cytosol. ATP:cytidine 5'-phosphotransferase (EC 2.7.1.48), no gene assigned.
- UTP + Cytidine -> UDP + CMP in the cytosol. UTP:cytidine 5'-phosphotransferase (EC 2.7.1.48), no gene assigned.
- GTP + Cytidine -> GDP + CMP in the cytosol. GTP:cytidine 5'-phosphotransferase (EC 2.7.1.48), no gene assigned.
- ITP + Cytidine -> CMP + IDP in the cytosol. ITP:cytidine 5'-phosphotransferase (EC 2.7.1.48), no gene assigned.
- H2O + H+ + Cytidine -> NH3 + Uridine in the cytosol. Cytidine aminohydrolase (EC 3.5.4.5), no gene assigned.
- dGTP + Cytidine -> CMP + dGDP in the cytosol. dGTP:cytidine 5'-phosphotransferase (EC 2.7.1.48), no gene assigned.
- dUTP + Cytidine -> CMP + dUDP in the cytosol. dUTP:cytidine 5'-phosphotransferase (EC 2.7.1.48), no gene assigned.
- ATP + CMP <-> ADP + CDP in the cytosol. ATP:CMP phosphotransferase (EC 2.7.4.14), no gene assigned.
- ATP + NH3 + UTP <-> ADP + Phosphate + CTP + 2 H+ in the cytosol. UTP:ammonia ligase(ADP-forming) (EC 6.3.4.2), no gene assigned.
- H2O + ATP + L-Glutamine + UTP -> ADP + Phosphate + L-Glutamate + CTP + 2 H+ in the cytosol. UTP:ammonia ligase(ADP-forming) (EC 6.3.4.2), no gene assigned.
- H2O + 2 ATP + L-Glutamine + H2CO3 -> 2 ADP + Phosphate + L-Glutamate + H+ + Carbamoylphosphate in the cytosol. Carbon-dioxide:L-glutamine amido-ligase (ADP-forming, (EC 6.3.5.5), no gene assigned.
- L-Aspartate + Carbamoylphosphate -> Phosphate + 2 H+ + N-Carbamoyl-L-aspartate in the cytosol. Carbamoyl-phosphate:L-aspartate carbamoyltransferase (EC 2.1.3.2), no gene assigned.
- H2O + S-Dihydroorotate <-> H+ + N-Carbamoyl-L-aspartate in the cytosol. (S)-Dihydroorotate amidohydrolase (EC 3.5.2.3), no gene assigned.
- NADH + H+ + Orotate -> NAD + S-Dihydroorotate in the cytosol. (S)-Dihydroorotate:(acceptor) oxidoreductase (EC 1.3.1.14, 1.3.99.11, 1.3.3.2), no gene assigned.
- PRPP + Orotate -> PPi + Orotidylic acid in the cytosol. Orotidine-5'-phosphate:pyrophosphate phosphoribosyltransferase (EC 2.4.2.10), no gene assigned.
- ATP + dTMP <-> ADP + dTDP in the cytosol. ATP:dTMP phosphotransferase (EC 2.7.4.12, 2.7.4.9), no gene assigned.
- H2O + Hydrouracil -> H+ + 3-Ureidopropanoate in the cytosol. 5,6-Dihydrouracil amidohydrolase (EC 3.5.2.2), no gene assigned.
- H2O + 2 H+ + 3-Ureidopropanoate -> CO2 + NH3 + beta-Alanine in the cytosol. N-Carbamoyl-beta-alanine amidohydrolase (EC 3.5.1.6), no gene assigned.
- H2O + H+ + Deoxycytidine -> NH3 + Deoxyuridine in the cytosol. Deoxycytidine aminohydrolase (EC 3.5.4.14, 3.5.4.5), no gene assigned.
- ATP + Deoxyuridine -> ADP + dUMP in the cytosol. ATP:deoxyuridine 5'-phosphotransferase (EC 2.7.1.21), no gene assigned.
- H2O + dUMP -> Phosphate + H+ + Deoxyuridine in the cytosol. 5'-nucleotidase (dUMP) (EC 3.1.3.5, 3.1.3.5), no gene assigned.
- H2O + Dihydrothymine -> H+ + 3-Ureidoisobutyrate in the cytosol. 5,6-Dihydrothymine amidohydrolase (EC 3.5.2.2), no gene assigned.
- H2O + 2 H+ + 3-Ureidoisobutyrate -> CO2 + NH3 + 3-Aminoisobutanoate in the cytosol. 3-Ureidoisobutyrate amidohydrolase (EC 3.5.1.6), no gene assigned.
- ATP + Pseudouridine -> ADP + Pseudouridine 5'-phosphate in the cytosol. ATP:pseudouridine 5'-phosphotransferase (EC 2.7.1.83), no gene assigned.
- H2O + 2',3'-Cyclic UMP -> 3'-UMP in the cytosol. 2',3'-Cyclic UMP 3'-nucleotidohydrolase (EC 3.1.4.16), no gene assigned.
- H2O + 3'-UMP -> Phosphate + H+ + Uridine in the cytosol. Uridine 3'-monophosphate phosphohydrolase (EC 3.1.3.6), no gene assigned.
- H2O + 2',3'-Cyclic CMP -> 3'-CMP in the cytosol. 2',3'-Cyclic CMP 3'-nucleotidohydrolase (EC 3.1.4.16), no gene assigned.
- H2O + 3'-CMP -> Phosphate + H+ + Cytidine in the cytosol. Cytidine 3'-phosphate phosphohydrolase (EC 3.1.3.6), no gene assigned.
- UTP + trdrd -> H2O + dUTP + trdox in the cytosol. Ribonucleotide reductase: UTP (EC 1.17.4.2), no gene assigned.
- H2O + dUTP -> PPi + dUMP in the cytosol. dUTP nucleotidohydrolase (EC 3.6.1.19, 3.6.1.23), no gene assigned.
- NADP + trdrd -> NADPH + H+ + trdox in the cytosol. TRDR (EC 1.6.4.5, 1.8.1.9), no gene assigned.
- UDP + trdrd -> H2O + dUDP + trdox in the cytosol. 2'-Deoxyuridine 5'-diphosphate:oxidized-thioredoxin (EC 1.17.4.1), no gene assigned.